Urea cycle in Chanos chanos

Class: Nitrogen metabolism. Proteins placed by automatic annotation (unreviewed entries).

Sub-pathway: (N(omega)-L-arginino)succinate from L-aspartate and L-citrulline
Step 1 of 1: argininosuccinate synthase (EC 6.3.4.5). Genes: ass1 (A0A6J2UY95)
  L-citrulline + L-aspartate + ATP = 2-(N(omega)-L-arginino)succinate + AMP + diphosphate + H(+) [RHEA:10932]

Sub-pathway: L-ornithine and urea from L-arginine
Step 1 of 1: arginase (EC 3.5.3.1). Genes: arg2 (A0A6J2V3I3), arg1 (A0A6J2VC65)
  L-arginine + H2O = urea + L-ornithine [RHEA:20569]

Not placed at a step:
Other members. Genes: otc (A0A6J2WES4)
